Organism: Zea mays B73
Source: MaizeGDB_E2P2_B73 E2P2 pathway table (computationally predicted pathway/genome database)
The source copy stores no step order; order and directions below are inferred from shared metabolites.

Steps:
1. L-tryptophan + 2-oxoglutarate <=> (indol-3-yl)pyruvate + L-glutamate (EC 2.6.1.27)
   enzyme: tryptophan transaminase, encoded by Zm00001eb122460, Zm00001eb123040, Zm00001eb137310, Zm00001eb149140, Zm00001eb281900, Zm00001eb283420, Zm00001eb336530, Zm00001eb336900
2. (indol-3-yl)pyruvate + NADPH + dioxygen + H+ => (indol-3-yl)acetate + CO2 + NADP+ + H2O (EC 1.14.13.168)
   enzyme: indole-3-pyruvate monooxygenase, encoded by Zm00001eb004710, Zm00001eb030320, Zm00001eb031030, Zm00001eb088950, Zm00001eb096820, Zm00001eb098150, Zm00001eb119530, Zm00001eb135440, Zm00001eb158550, Zm00001eb168680, Zm00001eb168690, Zm00001eb168700, Zm00001eb168710, Zm00001eb264510, Zm00001eb306140, Zm00001eb332870, Zm00001eb362000, Zm00001eb396380, Zm00001eb409250, Zm00001eb419450
3. (E)-indol-3-ylacetaldoxime => (indole-3-yl)acetonitrile + H2O (EC 4.8.1.3)
   enzyme: indoleacetaldoxime dehydratase, encoded by Zm00001eb339130
4. (indole-3-yl)acetonitrile + 2 H2O => (indol-3-yl)acetate + ammonium (EC 3.5.5.1)
   enzyme: nitrilase, encoded by Zm00001eb185550, Zm00001eb248290, Zm00001eb409400
5. (indol-3-yl)acetamide + H2O => (indol-3-yl)acetate + ammonium (EC 3.5.1.4)
   enzyme: amidase, encoded by Zm00001eb054500, Zm00001eb109510, Zm00001eb216600, Zm00001eb255310

Genes (36): Zm00001eb122460, Zm00001eb123040, Zm00001eb137310, Zm00001eb149140, Zm00001eb281900, Zm00001eb283420, Zm00001eb336530, Zm00001eb336900, Zm00001eb004710, Zm00001eb030320, Zm00001eb031030, Zm00001eb088950, Zm00001eb096820, Zm00001eb098150, Zm00001eb119530, Zm00001eb135440, Zm00001eb158550, Zm00001eb168680, Zm00001eb168690, Zm00001eb168700, Zm00001eb168710, Zm00001eb264510, Zm00001eb306140, Zm00001eb332870, Zm00001eb362000, YUC10_0, Zm00001eb409250, Zm00001eb419450, Zm00001eb339130, Zm00001eb185550, Zm00001eb248290, Zm00001eb409400, Zm00001eb054500, Zm00001eb109510, Zm00001eb216600, Zm00001eb255310

This is the pathway indole-3-acetate biosynthesis II

Identifier: PWY-581
Synonyms: auxin biosynthesis; indole-3-acetic acid biosynthesis; IAA de novo synthesis; IAA biosynthesis II
Pathway class: Auxin Biosynthesis
Linked pathways: (1S,2R)-1-C-(indol-3-yl)glycerol 3-phosphate -> L-tryptophan biosynthesis
Evidence in the reference record: experimental
References: PMID 18394997, 18394996, 11209081, 11069706, 8234297

Summary (from the reference record of this pathway):
The phytohormone family of auxins regulates many plant biological processes including cell division, elongation, differentiation, root initiation, tropic responses, flowering, fruit ripening, and senescence [PMID 15749753]. Indole-3-acetic acid (IAA) is the most abundant natural plant auxin. Several tryptophan-dependent pathways have been proposed for the biosynthesis of IAA in plants over the years. While it is now believed that the main pathway consists of only two steps (see indole-3-acetate biosynthesis I), this diagram describes the various other proposals and observations. In addition, acumulation of IAA in Arabidopsis mutants which have tryptophan synthesis blocked at different steps suggests that IAA can be synthesized by a tryptophan independent route. Indole-3-glycerol phosphate is the branching point of the tryptophan independent route [PMID 8234297, 11069706]. IAA can be conjugated to a number of amino acids and other functional groups (see superpathway of indole-3-acetate conjugate biosynthesis). In some cases, these conjugates can be cleaved to release free IAA as well (see indole-3-acetate activation I and indole-3-acetate activation II). Some bacterial plant pathogens, such as Agrobacteria, which carry IAA biosynthesis enzymes on the Ti-plasmid, also produce IAA in a different pathway. One such pathway includes the connversion of tryptophan to indoleacetamide (IAM) and then to IAA through the activity of an IAM hydrolase (see indole-3-acetate biosynthesis III (bacteria) and indole-3-acetate biosynthesis IV (bacteria)). Although the full bacterial pathway is not present in plants, IAM and IAM hydrolase activity have been detected in Arabidopsis thaliana and a number of other plant species, including rice, wheat, and pea (see references in [PMID 17555521].
